Terpenoid backbone biosynthesis in Bacteroides fragilis ERR2221298
Subsystem of AGORA2 Bacteroides fragilis ERR2221298, a genome-scale metabolic model of Bacteroides fragilis ERR2221298, version 2.01. It holds 12 reactions and 8 genes.

1. 1-deoxy-D-xylulose 5-phosphate synthase (DXPS), EC 4.1.3.37
   Glyceraldehyde 3-phosphate + H+ + Pyruvate -> CO2 + 1-deoxy-D-xylulose 5-phosphate  (cytosol)
   Genes: ERR2221298.contigs.RAST.CDS.1314 or ERR2221298.contigs.RAST.CDS.1687

2. 1-deoxy-D-xylulose reductoisomerase, reversible (DXPRIr), EC 1.1.1.267
   1-deoxy-D-xylulose 5-phosphate + H+ + NADPH <-> 2-C-methyl-D-erythritol 4-phosphate + NADP+  (cytosol)
   Genes: ERR2221298.contigs.RAST.CDS.3240

3. 2-C-methyl-D-erythritol 4-phosphate cytidylyltransferase (MEPCT), EC 2.7.7.60
   2-C-methyl-D-erythritol 4-phosphate + CTP + H+ -> 4-(cytidine 5-diphospho)-2-C-methyl-D-erythritol + Diphosphate  (cytosol)
   Genes: ERR2221298.contigs.RAST.CDS.69

4. 4-(cytidine 5-diphospho)-2-C-methyl-D-erythritol kinase (CDPMEK), EC 2.7.1.148
   4-(cytidine 5-diphospho)-2-C-methyl-D-erythritol + ATP -> 2-phospho-4-(cytidine 5-diphospho)-2-C-methyl-D-erythritol + ADP + H+  (cytosol)
   Genes: ERR2221298.contigs.RAST.CDS.2018

5. 2-C-methyl-D-erythritol 2,4-cyclodiphosphate synthase (MECDPS), EC 4.6.1.12
   2-phospho-4-(cytidine 5-diphospho)-2-C-methyl-D-erythritol -> 2-C-methyl-D-erythritol 2,4-cyclodiphosphate + CMP  (cytosol)
   Genes: ERR2221298.contigs.RAST.CDS.1208

6. 2C-methyl-D-erythritol 2,4 cyclodiphosphate dehydratase (MECDPDH2), EC 1.17.7.1
   2-C-methyl-D-erythritol 2,4-cyclodiphosphate + NADH -> 1-hydroxy-2-methyl-2-(E)-butenyl 4-diphosphate + H2O + NAD+  (cytosol)
   Genes: ERR2221298.contigs.RAST.CDS.445

7. 1-hydroxy-2-methyl-2-(E)-butenyl 4-diphosphate reductase (dmpp) (DMPPS), EC 1.17.1.2
   1-hydroxy-2-methyl-2-(E)-butenyl 4-diphosphate + H+ + NADH -> Dimethylallyl diphosphate + H2O + NAD+  (cytosol)
   Genes: ERR2221298.contigs.RAST.CDS.3288

8. 4-hydroxy-3-methylbut-2-enyl diphosphate reductase (NADP), reversible (DMPPS2r), EC 1.17.1.2
   1-hydroxy-2-methyl-2-(E)-butenyl 4-diphosphate + H+ + NADPH <-> Dimethylallyl diphosphate + H2O + NADP+  (cytosol)
   Genes: ERR2221298.contigs.RAST.CDS.3288

9. 1-hydroxy-2-methyl-2-(E)-butenyl 4-diphosphate reductase (ipdp) (IPDPS), EC 1.17.1.2
   1-hydroxy-2-methyl-2-(E)-butenyl 4-diphosphate + H+ + NADH -> H2O + Isopentenyl diphosphate + NAD+  (cytosol)
   Genes: ERR2221298.contigs.RAST.CDS.3288

10. all-trans-Heptaprenyltransferase (HETT), EC 2.5.1.90
   all-trans-Heptaprenyl diphosphate + Isopentenyl diphosphate -> all-trans-Octaprenyl diphosphate + Diphosphate  (cytosol)

11. prenyl transferase (PREN), EC 2.5.1.30
   Farnesyl diphosphate + 4 Isopentenyl diphosphate -> all-trans-Heptaprenyl diphosphate + 4 Diphosphate  (cytosol)

12. isopentenyl-diphosphateNAD(P)+ oxidoreductase (IPDPS2), EC 1.17.1.2
   1-hydroxy-2-methyl-2-(E)-butenyl 4-diphosphate + H+ + NADPH -> H2O + Isopentenyl diphosphate + NADP+  (cytosol)
   Genes: ERR2221298.contigs.RAST.CDS.3288